Acetyl-CoA biosynthesis in Limisphaera ngatamarikiensis

Class: Metabolic intermediate biosynthesis. Proteins placed by automatic annotation (unreviewed entries).

Sub-pathway: acetyl-CoA from acetate
Step 1 of 2: acetate kinase (EC 2.7.2.1). Genes: ackA (G4L39_03015, A0A6M1RE58)
  acetate + ATP = acetyl phosphate + ADP [RHEA:11352]
